Glycosphingolipid biosynthesis - lacto and neolacto series - Polistes canadensis
KEGG pathway pcf00601
Organism: Polistes canadensis (Eukaryotes > Animals > Insects > Hymenoptera)
Genes are placed on KEGG's reference pathway by orthology. The organism may not use every step.
Class: Metabolism > Glycan biosynthesis and metabolism

Reactions:
Lc3Cer => Lc4Cer. UDP-D-galactose + Lc3Cer <=> UDP + Lc4Cer (R06006, EC 2.4.1.86). Catalysed by beta-1,3-galactosyltransferase 1: 106788159.
Lc4Cer => IV2Fuc-Lc4Cer. GDP-L-fucose + Lc4Cer <=> GDP + IV2Fuc-Lc4Cer (R06156, EC 2.4.1.69). Catalysed by galactoside 2-L-fucosyltransferase 1/2: 106790045.
(Gal)3 (Glc)1 (GlcNAc)1 (Cer)1 => Type IB glycolipid. GDP-L-fucose + G00038 <=> GDP + Type IB glycolipid (R06170, EC 2.4.1.69). Catalysed by galactoside 2-L-fucosyltransferase 1/2: 106790045.
nLc6Cer => VI2Fuc-nLc6. GDP-L-fucose + nLc6Cer <=> GDP + VI2Fuc-nLc6 (R06035, EC 2.4.1.69). Catalysed by galactoside 2-L-fucosyltransferase 1/2: 106790045.
IV3Gala-nLc4-Cer => Type II B antigen. GDP-L-fucose + IV3Gala-nLc4-Cer <=> GDP + Type II B antigen (R06027, EC 2.4.1.-). Catalysed by galactoside 2-L-fucosyltransferase 1/2: 106790045.
Paragloboside => IV2Fuc-nLc4Cer. GDP-L-fucose + Paragloboside <=> GDP + IV2Fuc-nLc4Cer (R06024, EC 2.4.1.69). Catalysed by galactoside 2-L-fucosyltransferase 1/2: 106790045.
Paragloboside => IV4Gala-nLc4-Cer. UDP-D-galactose + Paragloboside <=> UDP + IV4Gala-nLc4-Cer (R11375, EC 2.4.1.228). Catalysed by lactosylceramide 4-alpha-galactosyltransferase: 106792676.
Gal-TypeIIA glycolipid => Type IIIH glycolipid. GDP-L-fucose + Gal-TypeIIA glycolipid <=> GDP + Type IIIH glycolipid (R06031, EC 2.4.1.69). Catalysed by galactoside 2-L-fucosyltransferase 1/2: 106790045.
(Gal)4 (GalNAc)1 (Glc)1 (GlcNAc)2 (LFuc)1 (Cer)1 => (Gal)4 (GalNAc)1 (Glc)1 (GlcNAc)2 (LFuc)2 (Cer)1. GDP-L-fucose + G00073 <=> GDP + G00074 (R06041, EC 2.4.1.69). Catalysed by galactoside 2-L-fucosyltransferase 1/2: 106790045.
GDP-L-fucose + iso-nLc8Cer <=> GDP + Monofucosyllactoisooctaosylceramide (R06085, EC 2.4.1.69). Catalysed by galactoside 2-L-fucosyltransferase 1/2: 106790045.
GDP-L-fucose + Monofucosyllactoisooctaosylceramide <=> GDP + G00079 (R06086, EC 2.4.1.69). Catalysed by galactoside 2-L-fucosyltransferase 1/2: 106790045.
GDP-L-fucose + iso-nLc8Cer <=> GDP + Monofucosyllactoisooctaosylceramide (R06089, EC 2.4.1.69). Catalysed by galactoside 2-L-fucosyltransferase 1/2: 106790045.
GDP-L-fucose + Monofucosyllactoisooctaosylceramide <=> GDP + G00079 (R06090, EC 2.4.1.69). Catalysed by galactoside 2-L-fucosyltransferase 1/2: 106790045.
